Hexose metabolism in Paracoccus thiocyanatus

Class: Carbohydrate metabolism. Proteins placed by automatic annotation (unreviewed entries).

Member: aldose 1-epimerase (EC 5.1.3.3). Genes: DIE28_12805 (A0A3D8PAC7)
  alpha-D-glucose = beta-D-glucose [RHEA:10264]
